A KEGG organism pathway
Organism: Schaalia turicensis (Prokaryotes > Bacteria > Actinomycetota > Schaalia)
Genes are placed on KEGG's reference pathway by orthology. The organism may not use every step.

Reaction sequence 1
1. UDP-glucose <=> UDP-alpha-D-galactose (R00291, EC 5.1.3.2). Catalysed by UDP-glucose 4-epimerase: galE (G5S47_05865).
2. UDP-alpha-D-galactose <=> UDP-alpha-D-galactofuranose (R00505, EC 5.4.99.9). Catalysed by UDP-galactopyranose mutase: glf (G5S47_04705).

Further reactions
- Sucrose => D-Glucose + D-Fructose. Sucrose + H2O <=> D-Fructose + D-Glucose (R00801, EC 3.2.1.20, 3.2.1.26). Catalysed by alpha-glucosidase: G5S47_02515, G5S47_07835; beta-fructofuranosidase: G5S47_07755.
- Raffinose => Melibiose. Raffinose + H2O <=> Melibiose + D-Fructose (R02410, EC 3.2.1.26). Catalysed by beta-fructofuranosidase: G5S47_07755.
- Stachyose => D-Gal alpha 1->6D-Gal alpha 1->6D-Glucose. Stachyose + H2O <=> D-Gal alpha 1->6D-Gal alpha 1->6D-Glucose + D-Fructose (R03635, EC 3.2.1.26). Catalysed by beta-fructofuranosidase: G5S47_07755.
- D-Glucose 1-phosphate <=> alpha-D-Glucose 6-phosphate (R00959, EC 5.4.2.2). Catalysed by phosphoglucomutase: G5S47_07525.

This pathway is Galactose metabolism - Schaalia turicensis.
KEGG pathway stuc00052
Class: Metabolism > Carbohydrate metabolism

Modules complete in this genome
- UDP-Galf biosynthesis, UDP-Glc => UDP-Galf (M01004)
